Alanine and Aspartate Metabolism in Winogradskyella psychrotolerans RS 3
Subsystem of EMBL GEMs Winogradskyella psychrotolerans RS 3, a genome-scale metabolic model of Winogradskyella psychrotolerans RS 3. It holds 5 reactions and 10 genes.
The model file names no subsystems; reactions are grouped by the subsystem or pathway that their identifiers have in BiGG, VMH, KEGG or MetaCyc, so a group may be only a fragment of its pathway.

1. L-alanine transaminase (ALATA_L), EC 2.6.1.2
   2-Oxoglutarate + L-Alanine <-> L-Glutamate + Pyruvate  (cytosol)
   Genes: WP_020895380.1

2. Aspartate transaminase (ASPTA), EC 2.6.1.1
   2-Oxoglutarate + L-Aspartate <-> L-Glutamate + Oxaloacetate  (cytosol)
   Genes: WP_020895187.1 or WP_020895380.1 or WP_020895694.1 or WP_020896187.1 or WP_020898165.1

3. L-asparaginase (ASNNpp), EC 3.5.1.38
   L-Asparagine + H2O -> L-Aspartate + Ammonium  (periplasm)
   Genes: WP_020894730.1

4. L-asparaginase (ASNN), EC 3.5.1.38
   L-Asparagine + H2O -> L-Aspartate + Ammonium  (cytosol)
   Genes: WP_020894694.1 or WP_020894730.1

5. Asparagine synthase (glutamine-hydrolysing) (ASNS1), EC 6.3.5.4
   L-Aspartate + ATP + L-Glutamine + H2O -> AMP + L-Asparagine + L-Glutamate + H+ + Diphosphate  (cytosol)
   Genes: WP_020896248.1 or WP_020896650.1 or WP_040757744.1